ENSOARG00020038038
Organism: Ovis aries

Receptors in cell-cell communication lists:
- ATRN: listed by ConnectomeDB2025; inferred from the human pair; PMID 11137996
- MC1R (Melanocyte-stimulating hormone receptor): listed by ConnectomeDB2025; inferred from the human pair; PMID 9058374
- MC2R (Adrenocorticotropic hormone receptor): listed by ConnectomeDB2025; inferred from the human pair; PMID 9058374
- MC3R: listed by ConnectomeDB2025; inferred from the human pair; PMID 9058374
- MC4R: listed by ConnectomeDB2025; inferred from the human pair; PMID 9058374
- MC5R (Melanocortin receptor 5): listed by ConnectomeDB2025; inferred from the human pair; PMID 9058374